Organism: Marchantia polymorpha
Source: MapMan bin assignment (MapMan store resource 538)

Genes assigned to this bin (1):
- mapoly0090s0072

MapMan bin: Photosynthesis > photophosphorylation > chlororespiration > NADH dehydrogenase-like (NDH) complex > subcomplex A > component NdhO
Identifier: 1.1.8.1.2.8
Parent bin: Photosynthesis > photophosphorylation > chlororespiration > NADH dehydrogenase-like (NDH) complex > subcomplex A
